A KEGG organism pathway
Organism: Sinorhizobium meliloti GR4 (Prokaryotes > Bacteria > Alphaproteobacteria > Sinorhizobium)
Derived from the reference map by orthology, which does not show that the pathway is active here.

## Reaction sequence 1
1. Propanoyl-CoA => (S)-Methylmalonyl-CoA. ATP + Propanoyl-CoA + HCO3- <=> ADP + Orthophosphate + (S)-Methylmalonyl-CoA (R01859, EC 6.4.1.3). Catalysed by propionyl-CoA carboxylase alpha subunit: C770_GR4pD0168; propionyl-CoA carboxylase beta subunit: C770_GR4pD0169.
2. (S)-Methylmalonyl-CoA <=> (R)-Methylmalonyl-CoA. (R)-Methylmalonyl-CoA <=> (S)-Methylmalonyl-CoA (R02765, EC 5.1.99.1). Catalysed by methylmalonyl-CoA/ethylmalonyl-CoA epimerase: C770_GR4Chr1298.
3. (R)-Methylmalonyl-CoA <=> Succinyl-CoA (R00833, EC 5.4.99.2). Catalysed by methylmalonyl-CoA mutase: C770_GR4pD0167.

## Further reactions
  Propenoyl-CoA <=> 3-Hydroxypropionyl-CoA. 3-Hydroxypropionyl-CoA <=> Propenoyl-CoA + H2O (R03045, EC 4.2.1.17). Catalysed by enoyl-CoA hydratase: C770_GR4Chr0375; 3-hydroxyacyl-CoA dehydrogenase / enoyl-CoA hydratase / 3-hydroxybutyryl-CoA epimerase: C770_GR4Chr0529.
  3-Oxopropanoate => Acetyl-CoA. 3-Oxopropanoate + CoA + NAD+ <=> Acetyl-CoA + CO2 + NADH + H+ (R00705, EC 1.2.1.18, 1.2.1.27). Catalysed by malonate-semialdehyde dehydrogenase (acetylating) / methylmalonate-semialdehyde dehydrogenase: C770_GR4Chr0716.
  3-Oxopropanoate => Acetyl-CoA. 3-Oxopropanoate + CoA + NADP+ <=> Acetyl-CoA + CO2 + NADPH + H+ (R00706, EC 1.2.1.18). Catalysed by malonate-semialdehyde dehydrogenase (acetylating) / methylmalonate-semialdehyde dehydrogenase: C770_GR4Chr0716.
  (Z)-But-2-ene-1,2,3-tricarboxylate <=> (2S,3R)-3-Hydroxybutane-1,2,3-tricarboxylate. (2S,3R)-3-Hydroxybutane-1,2,3-tricarboxylate <=> (Z)-But-2-ene-1,2,3-tricarboxylate + H2O (R04425, EC 4.2.1.99). Catalysed by aconitate hydratase A / 2-methylisocitrate dehydratase: C770_GR4Chr3322, C770_GR4pC0287.
  (2S,3R)-3-Hydroxybutane-1,2,3-tricarboxylate <=> Succinate. (2S,3R)-3-Hydroxybutane-1,2,3-tricarboxylate <=> Pyruvate + Succinate (R00409, EC 4.1.3.30). Catalysed by isocitrate/methylisocitrate lyase: C770_GR4Chr0701.
  Propanoyl-CoA <=> Propionyladenylate. Propionyladenylate + CoA <=> AMP + Propanoyl-CoA (R00926, EC 6.2.1.1, 6.2.1.17). Catalysed by acetyl-CoA synthetase: C770_GR4Chr2742, C770_GR4Chr3423; propionyl-CoA synthetase: C770_GR4Chr3425.
  Propionyladenylate <=> Propanoate. ATP + Propanoate <=> Diphosphate + Propionyladenylate (R01354, EC 6.2.1.1, 6.2.1.17). Catalysed by acetyl-CoA synthetase: C770_GR4Chr2742, C770_GR4Chr3423; propionyl-CoA synthetase: C770_GR4Chr3425.
  Propanoyl phosphate <=> Propanoyl-CoA. Propanoyl-CoA + Orthophosphate <=> Propanoyl phosphate + CoA (R00921, EC 2.3.1.8). Catalysed by phosphate acetyltransferase: C770_GR4pC1175, C770_GR4pD0613.
  Thiamin diphosphate + 2-Oxobutanoate => 2-(alpha-Hydroxypropyl)thiamine diphosphate. 2-Oxobutanoate + Thiamin diphosphate <=> 2-(alpha-Hydroxypropyl)thiamine diphosphate + CO2 (R10996, EC 1.2.4.4). Catalysed by 2-oxoisovalerate dehydrogenase E1 component subunit alpha: C770_GR4Chr3062; 2-oxoisovalerate dehydrogenase E1 component subunit beta: C770_GR4Chr3063; 2-oxoisovalerate dehydrogenase E1 component: C770_GR4pD0028.
  2-(alpha-Hydroxypropyl)thiamine diphosphate + Enzyme N6-(lipoyl)lysine <=> Enzyme N6-(S-propyldihydrolipoyl)lysine + Thiamin diphosphate (R10997, EC 1.2.4.4). Catalysed by 2-oxoisovalerate dehydrogenase E1 component subunit alpha: C770_GR4Chr3062; 2-oxoisovalerate dehydrogenase E1 component subunit beta: C770_GR4Chr3063; 2-oxoisovalerate dehydrogenase E1 component: C770_GR4pD0028.
  Enzyme N6-(S-propyldihydrolipoyl)lysine => Enzyme N6-(dihydrolipoyl)lysine + Propanoyl-CoA. Propanoyl-CoA + Enzyme N6-(dihydrolipoyl)lysine <=> CoA + Enzyme N6-(S-propyldihydrolipoyl)lysine (R10998, EC 2.3.1.168). Catalysed by 2-oxoisovalerate dehydrogenase E2 component (dihydrolipoyl transacylase): C770_GR4Chr3064.
  Enzyme N6-(dihydrolipoyl)lysine => Enzyme N6-(lipoyl)lysine. Enzyme N6-(dihydrolipoyl)lysine + NAD+ <=> Enzyme N6-(lipoyl)lysine + NADH + H+ (R07618, EC 1.8.1.4). Catalysed by dihydrolipoyl dehydrogenase: C770_GR4Chr1470, C770_GR4Chr3065, C770_GR4Chr3185.
  Propanoate <=> Propanoyl-CoA. Acetyl-CoA + Propanoate <=> Acetate + Propanoyl-CoA (R00928, EC 2.8.3.1). Catalysed by propionate CoA-transferase: C770_GR4Chr3396, C770_GR4pC0608.
  Propanoate <=> Propanoyl phosphate. ATP + Propanoate <=> ADP + Propanoyl phosphate (R01353, EC 2.7.2.1). Catalysed by acetate kinase: C770_GR4pC1174, C770_GR4pD0727.
  3-Oxopropanoate <=> beta-Alanine. L-Alanine + 3-Oxopropanoate <=> Pyruvate + beta-Alanine (R00907, EC 2.6.1.18). Catalysed by beta-alanine--pyruvate transaminase: C770_GR4Chr2507, C770_GR4Chr3385.
  beta-Alanine <=> 3-Oxopropanoate. beta-Alanine + 2-Oxoglutarate <=> 3-Oxopropanoate + L-Glutamate (R00908, EC 2.6.1.19). Catalysed by 4-aminobutyrate aminotransferase: C770_GR4Chr2691, C770_GR4pD0725.
  Acetyl-CoA => Malonyl-CoA. ATP + Acetyl-CoA + HCO3- <=> ADP + Orthophosphate + Malonyl-CoA (R00742, EC 6.4.1.2). Catalysed by acetyl-CoA carboxylase, biotin carboxylase subunit: C770_GR4Chr1334; acetyl-CoA carboxylase carboxyl transferase subunit alpha: C770_GR4Chr2794; acetyl-CoA carboxylase carboxyl transferase subunit beta: C770_GR4Chr0030; acetyl-CoA carboxylase biotin carboxyl carrier protein: C770_GR4Chr1335.
  Malonyl-CoA => Acetyl-CoA. Malonyl-CoA <=> Acetyl-CoA + CO2 (R00233, EC 4.1.1.9). Catalysed by malonyl-CoA decarboxylase: C770_GR4pC1356.
  (S)-Methylmalonate semialdehyde => Propanoyl-CoA. (S)-Methylmalonate semialdehyde + CoA + NAD+ <=> Propanoyl-CoA + CO2 + NADH + H+ (R00935, EC 1.2.1.27). Catalysed by malonate-semialdehyde dehydrogenase (acetylating) / methylmalonate-semialdehyde dehydrogenase: C770_GR4Chr0716.
  Succinate <=> Succinyl-CoA. ATP + Succinate + CoA <=> ADP + Orthophosphate + Succinyl-CoA (R00405, EC 6.2.1.5). Catalysed by succinyl-CoA synthetase alpha subunit: C770_GR4Chr3191; succinyl-CoA synthetase beta subunit: C770_GR4Chr3192.
  Glycerone phosphate => Methylglyoxal. Glycerone phosphate <=> Methylglyoxal + Orthophosphate (R01016, EC 4.2.3.3). Catalysed by methylglyoxal synthase: C770_GR4Chr0164.
  Hydroxyacetone => Propane-1,2-diol. Propane-1,2-diol + NAD+ <=> Hydroxyacetone + NADH + H+ (R10717, EC 1.1.1.6). Catalysed by glycerol dehydrogenase: C770_GR4Chr2652.
  Methylglyoxal => Hydroxyacetone. Methylglyoxal + NADH + H+ <=> Hydroxyacetone + NAD+ (R10718, EC 1.1.1.-). Catalysed by methylglyoxal reductase: C770_GR4pD1117.
  (S)-Lactaldehyde <=> Methylglyoxal. (S)-Lactaldehyde + NAD+ <=> Methylglyoxal + NADH + H+ (R10715, EC 1.1.1.6). Catalysed by glycerol dehydrogenase: C770_GR4Chr2652.
  (S)-Lactate <=> Lactoyl-CoA. Lactoyl-CoA + Propanoate <=> (S)-Lactate + Propanoyl-CoA (R01449, EC 2.8.3.1). Catalysed by propionate CoA-transferase: C770_GR4Chr3396, C770_GR4pC0608.

The pathway described above: Propanoate metabolism - Sinorhizobium meliloti GR4
KEGG pathway smeg00640
Class: Metabolism > Carbohydrate metabolism

## Modules complete in this genome
  Propanoyl-CoA metabolism, propanoyl-CoA => succinyl-CoA (M00741)
